Organism: Thomasclavelia spiroformis DSM 1552. Proteins placed by automatic annotation (unreviewed entries).

Member: thymidylate synthase (EC 2.1.1.45). Genes: thyA (CLOSPI_01789, B1C3H3)
  dUMP + (6R)-5,10-methylene-5,6,7,8-tetrahydrofolate = 7,8-dihydrofolate + dTMP [RHEA:12104]

Pathway: dTTP biosynthesis (pyrimidine metabolism) in Thomasclavelia spiroformis DSM 1552.
